Pathway: Xylene degradation - Rhizorhabdus wittichii RW1
KEGG pathway swi00622
Organism: Rhizorhabdus wittichii RW1 (Prokaryotes > Bacteria > Alphaproteobacteria > Rhizorhabdus)
Derived from the reference map by orthology, which does not show that the pathway is active here.
Class: Metabolism > Xenobiotics biodegradation and metabolism

## Benzoate degradation, benzoate => catechol / methylbenzoate => methylcatechol (module M00551, partly present)
Step 1: Benzoate => (1R,6S)-1,6-Dihydroxycyclohexa-2,4-diene-1-carboxylate. Benzoate + NADH + H+ + Oxygen <=> (1R,6S)-1,6-Dihydroxycyclohexa-2,4-diene-1-carboxylate + NAD+ (R05621, EC 1.14.12.10). Catalysed by benzoate/toluate 1,2-dioxygenase subunit alpha: Swit_2634; benzoate/toluate 1,2-dioxygenase subunit beta: Swit_2635.
Step 2: (1R,6S)-1,6-Dihydroxycyclohexa-2,4-diene-1-carboxylate => Catechol. (1R,6S)-1,6-Dihydroxycyclohexa-2,4-diene-1-carboxylate + NAD+ <=> Catechol + NADH + CO2 + H+ (R00813, EC 1.3.1.25). Catalysed by dihydroxycyclohexadiene carboxylate dehydrogenase: Swit_2636, Swit_5024.
Step 3: New starting compound: Toluate => cis-1,2-Dihydroxy-4-methylcyclohexa-3,5-diene-1-carboxylate. Toluate + Oxygen + NADH + H+ <=> cis-1,2-Dihydroxy-4-methylcyclohexa-3,5-diene-1-carboxylate + NAD+ (R05290, EC 1.14.12.-). Catalysed by benzoate/toluate 1,2-dioxygenase subunit alpha: Swit_2634; benzoate/toluate 1,2-dioxygenase subunit beta: Swit_2635.
Step 4: cis-1,2-Dihydroxy-4-methylcyclohexa-3,5-diene-1-carboxylate => 4-Methylcatechol. cis-1,2-Dihydroxy-4-methylcyclohexa-3,5-diene-1-carboxylate + NAD+ <=> 4-Methylcatechol + CO2 + NADH + H+ (R05292, EC 1.3.1.67). Catalysed by dihydroxycyclohexadiene carboxylate dehydrogenase: Swit_2636, Swit_5024.
Step 5: New starting compound: o-Toluate => 1,2-Dihydroxy-6-methylcyclohexa-3,5-dienecarboxylate. o-Toluate + Oxygen + NADH + H+ <=> 1,2-Dihydroxy-6-methylcyclohexa-3,5-dienecarboxylate + NAD+ (R05428, EC 1.14.12.-). Catalysed by benzoate/toluate 1,2-dioxygenase subunit alpha: Swit_2634; benzoate/toluate 1,2-dioxygenase subunit beta: Swit_2635.
Step 6: 1,2-Dihydroxy-6-methylcyclohexa-3,5-dienecarboxylate => 2,3-Dihydroxytoluene. 1,2-Dihydroxy-6-methylcyclohexa-3,5-dienecarboxylate + NAD+ <=> 2,3-Dihydroxytoluene + NADH + CO2 + H+ (R05314, EC 1.3.1.68). Catalysed by dihydroxycyclohexadiene carboxylate dehydrogenase: Swit_2636, Swit_5024.
Step 7: New starting compound: m-Methylbenzoate => 1,6-Dihydroxy-5-methylcyclohexa-2,4-dienecarboxylate. m-Methylbenzoate + NADH + Oxygen + H+ <=> 1,6-Dihydroxy-5-methylcyclohexa-2,4-dienecarboxylate + NAD+ (R05665, EC 1.14.12.-). Catalysed by benzoate/toluate 1,2-dioxygenase subunit alpha: Swit_2634; benzoate/toluate 1,2-dioxygenase subunit beta: Swit_2635.
Step 8: 1,6-Dihydroxy-5-methylcyclohexa-2,4-dienecarboxylate => 2,3-Dihydroxytoluene. 1,6-Dihydroxy-5-methylcyclohexa-2,4-dienecarboxylate + NAD+ <=> 2,3-Dihydroxytoluene + CO2 + NADH + H+ (R05309, EC 1.3.1.-). Catalysed by dihydroxycyclohexadiene carboxylate dehydrogenase: Swit_2636, Swit_5024.

## Further reactions
* p-Tolualdehyde => Toluate. p-Tolualdehyde + NADP+ + H2O <=> Toluate + NADPH + H+ (R05289, EC 1.2.1.28). Catalysed by benzaldehyde dehydrogenase (NAD): Swit_5046.
* 2-Methylbenzaldehyde => o-Toluate. 2-Methylbenzaldehyde + NADP+ + H2O <=> o-Toluate + NADPH + H+ (R05663, EC 1.2.1.28). Catalysed by benzaldehyde dehydrogenase (NAD): Swit_5046.
* 3-Methylbenzaldehyde => m-Methylbenzoate. 3-Methylbenzaldehyde + NADP+ + H2O <=> m-Methylbenzoate + NADPH + H+ (R05664, EC 1.2.1.28). Catalysed by benzaldehyde dehydrogenase (NAD): Swit_5046.
* p-Cumate => cis-2,3-Dihydroxy-2,3-dihydro-p-cumate. p-Cumate + Oxygen + NADH + H+ <=> cis-2,3-Dihydroxy-2,3-dihydro-p-cumate + NAD+ (R05247, EC 1.14.12.25). Catalysed by p-cumate 2,3-dioxygenase subunit alpha: Swit_1758; p-cumate 2,3-dioxygenase subunit beta: Swit_1757; p-cumate 2,3-dioxygenase ferredoxin component: Swit_0969.
* cis-2,3-Dihydroxy-2,3-dihydro-p-cumate => 2,3-Dihydroxy-p-cumate. cis-2,3-Dihydroxy-2,3-dihydro-p-cumate + NAD+ <=> 2,3-Dihydroxy-p-cumate + NADH + H+ (R05240, EC 1.3.1.58). Catalysed by 2,3-dihydroxy-2,3-dihydro-p-cumate dehydrogenase: Swit_1755.
* 2,3-Dihydroxy-p-cumate => 2-Hydroxy-3-carboxy-6-oxo-7-methylocta-2,4-dienoate. 2,3-Dihydroxy-p-cumate + Oxygen <=> 2-Hydroxy-3-carboxy-6-oxo-7-methylocta-2,4-dienoate (R05248, EC 1.13.11.-). Catalysed by 2,3-dihydroxy-p-cumate/2,3-dihydroxybenzoate 3,4-dioxygenase: Swit_1756.
* 2-Hydroxy-2,4-pentadienoate => 4-Hydroxy-2-oxopentanoate. 2-Hydroxy-2,4-pentadienoate + H2O <=> 4-Hydroxy-2-oxopentanoate (R02601, EC 4.2.1.80). Catalysed by 2-keto-4-pentenoate hydratase: Swit_0742, Swit_0911, Swit_1639, Swit_2111, Swit_3520, Swit_4925.
* 4-Hydroxy-2-oxopentanoate => Pyruvate + Acetaldehyde. Acetaldehyde + Pyruvate <=> 4-Hydroxy-2-oxopentanoate (R00750, EC 4.1.3.39). Catalysed by 4-hydroxy 2-oxovalerate aldolase: Swit_1641, Swit_2113, Swit_4923.
* Acetaldehyde <=> Acetyl-CoA. Acetaldehyde + CoA + NAD+ <=> Acetyl-CoA + NADH + H+ (R00228, EC 1.2.1.10). Catalysed by acetaldehyde dehydrogenase: Swit_1640, Swit_2112, Swit_4924.
* 2-Hydroxy-5-methyl-cis,cis-muconic semialdehyde => 2-Hydroxy-5-methyl-cis,cis-muconate. 2-Hydroxy-5-methyl-cis,cis-muconic semialdehyde + NAD+ + H2O <=> 2-Hydroxy-5-methyl-cis,cis-muconate + NADH + H+ (R05353, EC 1.2.1.85). Catalysed by aminomuconate-semialdehyde/2-hydroxymuconate-6-semialdehyde dehydrogenase: Swit_3519.
* 2-Hydroxy-5-methyl-cis,cis-muconate <=> 2-Oxo-5-methyl-cis-muconate (R05389, EC 5.3.2.6). Catalysed by 4-oxalocrotonate tautomerase: Swit_3818.
* 2-Oxo-5-methyl-cis-muconate => 2-Hydroxy-cis-hex-2,4-dienoate. 2-Oxo-5-methyl-cis-muconate <=> 2-Hydroxy-cis-hex-2,4-dienoate + CO2 (R05374, EC 4.1.1.77). Catalysed by 2-oxo-3-hexenedioate decarboxylase: Swit_0912, Swit_3521.
* Toluate => cis-1,2-Dihydroxy-4-methylcyclohexa-3,5-diene-1-carboxylate. Toluate + Oxygen + NADPH + H+ <=> cis-1,2-Dihydroxy-4-methylcyclohexa-3,5-diene-1-carboxylate + NADP+ (R05291, EC 1.14.12.-). Catalysed by benzoate/toluate 1,2-dioxygenase subunit alpha: Swit_2634; benzoate/toluate 1,2-dioxygenase subunit beta: Swit_2635.
* cis-1,2-Dihydroxy-4-methylcyclohexa-3,5-diene-1-carboxylate => 4-Methylcatechol. cis-1,2-Dihydroxy-4-methylcyclohexa-3,5-diene-1-carboxylate + NADP+ <=> 4-Methylcatechol + CO2 + NADPH + H+ (R05293, EC 1.3.1.67). Catalysed by dihydroxycyclohexadiene carboxylate dehydrogenase: Swit_2636, Swit_5024.

## Compounds on the reference map, across all species
Pyruvate; Acetyl-CoA; Acetaldehyde; Propanoyl-CoA; Propanal; 2-Hydroxy-2,4-pentadienoate; Toluate; 2,3-Dihydroxytoluene; 4-Hydroxy-2-oxopentanoate; 2-Hydroxy-6-keto-2,4-heptadienoate; p-Cymene; p-Cumic alcohol; 4-Isopropylbenzaldehyde; p-Cumate; cis-2,3-Dihydroxy-2,3-dihydro-p-cumate; 2,3-Dihydroxy-p-cumate; 2-Hydroxy-3-carboxy-6-oxo-7-methylocta-2,4-dienoate; 2-Hydroxy-6-oxo-7-methylocta-2,4-dienoate; 1,6-Dihydroxy-5-methylcyclohexa-2,4-dienecarboxylate; cis-1,2-Dihydroxy-4-methylcyclohexa-3,5-diene-1-carboxylate; 4-Methylcatechol; 1,2-Dihydroxy-6-methylcyclohexa-3,5-dienecarboxylate; p-Xylene; 4-Methylbenzyl alcohol; p-Tolualdehyde; 2-Hydroxy-5-methyl-cis,cis-muconic semialdehyde; 4-Hydroxy-2-oxohexanoic acid; m-Xylene; 3-Methylbenzaldehyde; m-Methylbenzoate; o-Xylene; 2-Methylbenzyl alcohol; 2-Methylbenzaldehyde; o-Toluate; 3-Methylbenzyl alcohol; 2-Hydroxy-5-methyl-cis,cis-muconate; 2-Oxo-5-methyl-cis-muconate; 2-Hydroxy-cis-hex-2,4-dienoate

## Modules complete in this genome
* Catechol meta-cleavage, catechol => acetyl-CoA / 4-methylcatechol => propanoyl-CoA (M00569)

## Related pathways
* Glycolysis / Gluconeogenesis; Citrate cycle (TCA cycle); Toluene degradation; Propanoate metabolism
